A KEGG organism pathway
Organism: Echinicola strongylocentroti (Prokaryotes > Bacteria > Bacteroidota > Echinicola)
Projected from a reference pathway through KEGG orthologs, so not all of it need apply to this organism.

Reactions
  4-Fumarylacetoacetate => Fumarate + Acetoacetate. Acetoacetate + Fumarate <=> 4-Fumarylacetoacetate + H2O (R01364, EC 3.7.1.2). Catalysed by fumarylacetoacetase: fahA (DN752_18420).
  3-Vinylcatechol => 2-Hydroxy-6-oxoocta-2,4,7-trienoate. 3-Vinylcatechol + Oxygen <=> 2-Hydroxy-6-oxoocta-2,4,7-trienoate (R05404, EC 1.13.11.2). Catalysed by catechol 2,3-dioxygenase: DN752_23175.

This pathway is Styrene degradation - Echinicola strongylocentroti.
KEGG pathway est00643
Class: Metabolism > Xenobiotics biodegradation and metabolism
